L-valine biosynthesis in Crenobacter intestini

Class: Amino-acid biosynthesis. Proteins placed by automatic annotation (unreviewed entries).

Sub-pathway: L-valine from pyruvate
Step 1 of 4: acetolactate synthase (EC 2.2.1.6). Genes: ilvB (E5K04_11590, A0A4T0UQW2), ilvN (E5K04_11585, A0A4T0URH6)
  2 pyruvate + H(+) = (2S)-2-acetolactate + CO2 [RHEA:25249]
Step 2 of 4: ketol-acid reductoisomerase (NADP(+)) (EC 1.1.1.86); ketol-acid reductoisomerase [NAD(P)(+)] (EC 1.1.1.383). Genes: ilvC (E5K04_11580, A0A4T0UQU8)
  (2R)-2,3-dihydroxy-3-methylbutanoate + NADP(+) = (2S)-2-acetolactate + NADPH + H(+) [RHEA:22068]
  (2R,3R)-2,3-dihydroxy-3-methylpentanoate + NADP(+) = (S)-2-ethyl-2-hydroxy-3-oxobutanoate + NADPH + H(+) [RHEA:13493]
Step 3 of 4: dihydroxy-acid dehydratase (EC 4.2.1.9). Genes: ilvD (E5K04_05075, A0A4T0V2G8)
  (2R)-2,3-dihydroxy-3-methylbutanoate = 3-methyl-2-oxobutanoate + H2O [RHEA:24809]
  (2R,3R)-2,3-dihydroxy-3-methylpentanoate = (S)-3-methyl-2-oxopentanoate + H2O [RHEA:27694]
Step 4 of 4: branched-chain-amino-acid transaminase (EC 2.6.1.42). Genes: ilvE (E5K04_01115, A0A4T0V6I6)
  L-isoleucine + 2-oxoglutarate = (S)-3-methyl-2-oxopentanoate + L-glutamate [RHEA:24801]
  L-leucine + 2-oxoglutarate = 4-methyl-2-oxopentanoate + L-glutamate [RHEA:18321]
  L-valine + 2-oxoglutarate = 3-methyl-2-oxobutanoate + L-glutamate [RHEA:24813]
